Carbohydrate metabolism

Organism: Brassica rapa
Source: Plant Reactome R-BRA-2883407; GO: carbohydrate metabolic process (GO:0005975)

Inferred computationally, by protein orthology, from the curated rice pathway; names of forms and residue numbers follow that pathway's proteins.

Part of: Metabolism and regulation
Child pathways:
- CMP-KDO biosynthesis II (from D-arabinose 5-phosphate)
- Cytosolic glycolysis
- Plastid glycolysis
- Calvin cycle
- Dolichyl-diphosphooligosaccharide biosynthesis
- Stachyose biosynthesis
- Cellulose biosynthesis
- Starch biosynthesis
- Sucrose biosynthesis
- GDP-D-rhamnose biosynthesis
- GDP-L-fucose biosynthesis I (from GDP-D-mannose)
- GDP-mannose metabolism
- Peptidoglycan biosynthesis I
- UDP-D-glucuronate biosynthesis (from myo-inositol)
- UDP-D-xylose biosynthesis
- UDP-L-arabinose biosynthesis and transport
- UDP-D-apiose biosynthesis
- Fructan biosynthesis
- Galactose degradation II
- Glycerol degradation I
- Mannose degradation
- Trehalose biosynthesis I
- Trehalose degradation II
- Xylan biosynthesis
- Xyloglucan biosynthesis
- Xylogalacturonan biosynthesis
- Xylose degradation

Members (sub-pathways included) (249): A01g502440.1_BraROA, A01g510710.1_BraROA, A01g510750.1_BraROA, A01p000070.1_BraROA, A01p005210.1_BraROA, A01p006170.1_BraROA, A01p007950.1_BraROA, A01p016190.1_BraROA, A01p016350.1_BraROA, A01p022330.1_BraROA, A01p023220.1_BraROA, A01p038290.1_BraROA, A01p039810.1_BraROA, A01p041350.1_BraROA, A01p054640.1_BraROA, A01p055880.1_BraROA, A01p056530.1_BraROA, A01p057620.1_BraROA, A01p057910.1_BraROA, A01p059230.1_BraROA, A01p059330.1_BraROA, A01p059580.1_BraROA, A02g501320.1_BraROA, A02p001820.1_BraROA, A02p006360.1_BraROA, A02p006720.1_BraROA, A02p006850.1_BraROA, A02p007970.1_BraROA, A02p009180.1_BraROA, A02p009990.1_BraROA, A02p010860.1_BraROA, A02p012710.1_BraROA, A02p014780.1_BraROA, A02p015960.1_BraROA, A02p018650.1_BraROA, A02p020660.1_BraROA, A02p020690.1_BraROA, A02p020720.1_BraROA, A02p023950.1_BraROA, A02p027350.1_BraROA, A02p030510.1_BraROA, A02p031280.1_BraROA, A02p031340.1_BraROA, A02p032080.1_BraROA, A02p045600.1_BraROA, A02p049550.1_BraROA, A03g504170.1_BraROA, A03g504480.1_BraROA, A03g504490.1_BraROA, A03g507260.1_BraROA, A03g510020.1_BraROA, A03p002220.1_BraROA, A03p002490.1_BraROA, A03p005050.1_BraROA, A03p005070.1_BraROA, A03p007350.1_BraROA, A03p007470.1_BraROA, A03p010600.1_BraROA, A03p012240.1_BraROA, A03p014930.1_BraROA, A03p020360.1_BraROA, A03p021460.1_BraROA, A03p026210.1_BraROA, A03p029790.1_BraROA, A03p034200.1_BraROA, A03p034640.1_BraROA, A03p035440.1_BraROA, A03p036840.1_BraROA, A03p039110.1_BraROA, A03p039930.1_BraROA, A03p046290.1_BraROA, A03p050360.1_BraROA, A03p055090.1_BraROA, A03p059220.1_BraROA, A03p059940.1_BraROA, A03p061220.1_BraROA, A03p064750.1_BraROA, A03p066530.1_BraROA, A04g501060.1_BraROA, A04g504060.1_BraROA, A04p001780.1_BraROA, A04p004040.1_BraROA, A04p005100.1_BraROA, A04p005410.1_BraROA, A04p006730.1_BraROA, A04p006920.1_BraROA, A04p015280.1_BraROA, A04p015300.1_BraROA, A04p015380.1_BraROA, A04p016340.1_BraROA, A04p018240.1_BraROA, A04p020480.1_BraROA, A04p021550.1_BraROA, A04p026650.1_BraROA, A04p027420.1_BraROA, A04p030900.1_BraROA, A04p032970.1_BraROA, A04p034480.1_BraROA, A04p040130.1_BraROA, A05g503930.1_BraROA, A05p003510.1_BraROA, A05p006570.1_BraROA, A05p007040.1_BraROA, A05p007810.1_BraROA, A05p010390.1_BraROA, A05p011050.1_BraROA, A05p012440.1_BraROA, A05p014310.1_BraROA, A05p018450.1_BraROA, A05p021650.1_BraROA, A05p023960.1_BraROA, A05p032800.1_BraROA, A05p034150.1_BraROA, A05p038040.1_BraROA, A05p038770.1_BraROA, A05p046740.1_BraROA, A05p048190.1_BraROA, A05p048560.1_BraROA, A05p049010.1_BraROA, A05p050230.1_BraROA, A05p051350.1_BraROA, A05p052550.1_BraROA, A05p053560.1_BraROA, A05p054570.1_BraROA, A05p054750.1_BraROA, A05p055070.1_BraROA, A06g502570.1_BraROA, A06p003760.1_BraROA, A06p006150.1_BraROA, A06p009490.1_BraROA, A06p010080.1_BraROA, A06p010190.1_BraROA, A06p010620.1_BraROA, A06p011480.1_BraROA, A06p011490.1_BraROA, A06p011970.1_BraROA, A06p015330.1_BraROA, A06p015580.1_BraROA, A06p016110.1_BraROA, A06p023130.1_BraROA, A06p038350.1_BraROA, A06p042730.1_BraROA, A06p043800.1_BraROA, A06p043910.1_BraROA, A06p047440.1_BraROA, A06p050410.1_BraROA, A06p051750.1_BraROA, A06p056010.1_BraROA, A06p056020.1_BraROA, A06p057580.1_BraROA, A06p058130.1_BraROA, A07g507100.1_BraROA, A07p000480.1_BraROA, A07p001390.1_BraROA, A07p007260.1_BraROA, A07p010300.1_BraROA, A07p012470.1_BraROA, A07p016660.1_BraROA, A07p025060.1_BraROA, A07p025590.1_BraROA, A07p025890.1_BraROA, A07p027350.1_BraROA, A07p028770.1_BraROA, A07p033100.1_BraROA, A07p033520.1_BraROA, A07p033560.1_BraROA, A07p036100.1_BraROA, A07p036120.1_BraROA, A07p036610.1_BraROA, A07p039300.1_BraROA, A07p044240.1_BraROA, A07p046260.1_BraROA, A07p046410.1_BraROA, A07p050820.1_BraROA, A07p051620.1_BraROA, A07p052200.1_BraROA, A07p052220.1_BraROA, A08g504250.1_BraROA, A08p002390.1_BraROA, A08p003700.1_BraROA, A08p003760.1_BraROA, A08p010440.1_BraROA, A08p014230.1_BraROA, A08p019960.1_BraROA, A08p021520.1_BraROA, A08p024620.1_BraROA, A08p034450.1_BraROA, A08p036280.1_BraROA, A08p036630.1_BraROA, A08p039250.1_BraROA, A08p040650.1_BraROA, A08p040910.1_BraROA, A08p041300.1_BraROA, A08p041900.1_BraROA, A08p044000.1_BraROA, A09g502290.1_BraROA, A09g518830.1_BraROA, A09g519120.1_BraROA, A09p001750.1_BraROA, A09p011860.1_BraROA, A09p013380.1_BraROA, A09p014060.1_BraROA, A09p014380.1_BraROA, A09p014740.1_BraROA, A09p015230.1_BraROA, A09p015290.1_BraROA, A09p015590.1_BraROA, A09p023110.1_BraROA, A09p024660.1_BraROA, A09p033630.1_BraROA, A09p044270.1_BraROA, A09p046510.1_BraROA, A09p049790.1_BraROA, A09p051600.1_BraROA, A09p053540.1_BraROA, A09p058530.1_BraROA, A09p059670.1_BraROA, A09p059980.1_BraROA, A09p061120.1_BraROA, A09p061590.1_BraROA, A09p063200.1_BraROA, A09p063450.1_BraROA, A09p066240.1_BraROA, A09p069050.1_BraROA, A09p072110.1_BraROA, A09p076850.1_BraROA, A09p077920.1_BraROA, A09p078330.1_BraROA, A10g506650.1_BraROA, A10g507150.1_BraROA, A10p001540.1_BraROA, A10p002060.1_BraROA, A10p003750.1_BraROA, A10p007170.1_BraROA, A10p013780.1_BraROA, A10p014300.1_BraROA, A10p017870.1_BraROA, A10p019190.1_BraROA, A10p021050.1_BraROA, A10p025680.1_BraROA, A10p026090.1_BraROA, A10p026840.1_BraROA, A10p030070.1_BraROA, A10p030220.1_BraROA, A10p030950.1_BraROA, A10p037670.1_BraROA, A10p039600.1_BraROA, A10p039700.1_BraROA, A10p039750.1_BraROA